Chromatin organisation > DNA methylation > RNA-directed DNA methylation (RdDM) pathway > non-canonical RdDM pathway > siRNA-binding factor (AGO2)
Brachypodium distachyon, MapMan bin assignment (PLAZA 5.0)

Identifier: 12.5.1.15.2
Parent bin: Chromatin organisation > DNA methylation > RNA-directed DNA methylation (RdDM) pathway > non-canonical RdDM pathway

Genes assigned to this bin (1):
- Bradi5g21800
